methylglyoxal degradation I

Organism: Prunus avium
Source: SweetcherryCyc enzyme list, placed on PMN pathways by enzyme name (computationally predicted pathway/genome database)

Reactions in order:
1. methylglyoxal + glutathione => (R)-S-lactoylglutathione (EC 4.4.1.5; GLYOXI-RXN)
   enzyme: glyoxalase I, encoded by PAV_SC0000629.1_G220.1.BR, PAV_SC0004852.1_G090.1.BR, PAV_SC0004956.1_G010.1.BR, PAV_SC0000800.1_G860.1.MK, PAV_SC0000872.1_G120.1.MK, PAV_SC0011044.1_G010.1.BR, PAV_SC0000910.1_G220.1.MK, PAV_SC0001124.1_G530.1.MK, PAV_SC0001131.1_G010.1.MK, PAV_SC0001196.1_G890.1.MK, PAV_SC0001252.1_G010.1.BR, PAV_SC0001252.1_G050.1.BR, PAV_SC0000200.1_G360.1.BR, PAV_SC0000212.1_G460.1.MK, PAV_SC0000241.1_G280.1.BR, PAV_SC0000256.1_G020.1.BR, PAV_SC0002055.1_G190.1.BR, PAV_SC0000480.1_G850.1.MK, PAV_SC0002685.1_G010.1.BR, PAV_SC0004467.1_G130.1.BR, PAV_SC0006059.1_G010.1.MK
   follows step 2
2. (R)-S-lactoylglutathione + H2O => H+ + glutathione + (R)-lactate (EC 3.1.2.6; GLYOXII-RXN)
   enzyme: Hydroxyacylglutathione hydrolase, encoded by PAV_SC0001582.1_G130.1.MK, PAV_SC0001624.1_G440.1.MK
3. a ubiquinone + (R)-lactate [in] => a ubiquinol + pyruvate [in] (EC 1.1.5.12; DLACTDEHYDROGFAD-RXN; location: inner membrane (sensu Gram-negative Bacteria))
   enzyme: D-lactate dehydrogenase (quionone), encoded by PAV_SC0000112.1_G330.1.MK, PAV_SC0000112.1_G350.1.MK

Genes (25): PAV_SC0000629.1_G220.1.BR, PAV_SC0004852.1_G090.1.BR, PAV_SC0004956.1_G010.1.BR, PAV_SC0000800.1_G860.1.MK, PAV_SC0000872.1_G120.1.MK, PAV_SC0011044.1_G010.1.BR, GLX1, PAV_SC0001124.1_G530.1.MK, PAV_SC0001131.1_G010.1.MK, PAV_SC0001196.1_G890.1.MK, PAV_SC0001252.1_G010.1.BR, PAV_SC0001252.1_G050.1.BR, PAV_SC0000200.1_G360.1.BR, PAV_SC0000212.1_G460.1.MK, PAV_SC0000241.1_G280.1.BR, PAV_SC0000256.1_G020.1.BR, PAV_SC0002055.1_G190.1.BR, PAV_SC0000480.1_G850.1.MK, PAV_SC0002685.1_G010.1.BR, PAV_SC0004467.1_G130.1.BR, PAV_SC0006059.1_G010.1.MK, PAV_SC0001582.1_G130.1.MK, PAV_SC0001624.1_G440.1.MK, PAV_SC0000112.1_G330.1.MK, PAV_SC0000112.1_G350.1.MK

Identifier: PWY-5386
Pathway class: Methylglyoxal Detoxification
Linked pathways: pyruvate -> pyruvate decarboxylation to acetyl CoA; methylglyoxal -> L-threonine degradation III (to methylglyoxal)
Evidence in the reference record: experimental

Summary (from the reference record of this pathway):
General Information: The glyoxalase system consists of two enzymes, lactoylglutathione lyase (glyoxalase I, EC 4.4.1.5) and hydroxyacylglutathione hydrolase (glyoxalase II, EC 3.1.2.6) that act coordinately to convert a variety of α-keto aldehydes into hydroxyacids in the presence of glutathione. Glyoxalase I, a Zn(II) or Ni(II) metalloprotein, is capable of forming (2-hydroxyacyl)-glutathione from a variety of α-ketoaldehydes in the presence of glutathione. These glutathione thiolesters are then hydrolyzed by glyoxalase II to form free hydroxyacids and simultaneously regenerate glutathione. The glyoxalase system has been found in all organisms studied to date; however, its exact role in the cell has still not been clearly defined. Although glyoxalase I and II can utilize a number of 2-oxoaldehydes, the primary physiological substrate of the glyoxalase system appears to be methylglyoxal (MG), a cytotoxic compound formed primarily as a byproduct of carbohydrate and lipid metabolism [PMID 2021650, 7213621, 8805566]. MG is both mutagenic and cytotoxic: it reacts with DNA to form modified guanylate residues and interstrand crosslinks; MG also reacts with proteins to form glycosylamine derivatives of arginine and lysine and hemithioacetals with cysteines. Therefore it has been postulated that one of the main roles of the glyoxalase system is the glutathione-based detoxification of MG.
